tRNA modification in Candidatus Nanopelagicus limnes

Genome GCF_002287885.2 (Actinomycetota); 25 of 67 orthologous groups present.

- DusA, tRNA-dihydrouridine synthase (COG0042; EC 1.3.1.91): B1s21122_RS04655 (WP_095680393.1, 388 aa)
  (1) 5,6-dihydrouridine(20) in tRNA + NADP(+) = uridine(20) in tRNA + NADPH + H(+). (2) 5,6-dihydrouridine(20) in tRNA + NAD(+) = uridine(20) in tRNA + NADH + H(+)
- MiaA, tRNA A37 N6-isopentenylltransferase MiaA (COG0324; EC 2.5.1.75): B1s21122_RS02170 (WP_095680858.1, 300 aa)
  adenosine(37) in tRNA + dimethylallyl diphosphate = N(6)-dimethylallyladenosine(37) in tRNA + diphosphate
- MiaB, tRNA A37 methylthiotransferase MiaB (COG0621; EC 2.8.4.3): B1s21122_RS02125 (WP_095680865.1, 470 aa), B1s21122_RS02165 (WP_095680859.1, 478 aa)
  N(6)-dimethylallyladenosine(37) in tRNA + (sulfur carrier)-SH + AH2 + 2 S-adenosyl-L-methionine = 2-methylsulfanyl-N(6)-dimethylallyladenosine(37) in tRNA + (sulfur carrier)-H + 5'-deoxyadenosine + L-methionine + A + S-adenosyl-L-homocysteine + 2 H(+)
- TsaB, tRNA A37 threonylcarbamoyladenosine modification protein TsaB (COG1214): B1s21122_RS05425 (WP_095680263.1, 332 aa)
- TsaC, tRNA A37 threonylcarbamoyladenosine synthetase subunit TsaC/SUA5/YrdC (COG0009; EC 2.7.7.87): B1s21122_RS00540 (WP_095681145.1, 319 aa), B1s21122_RS01355 (WP_095681001.1, 219 aa)
  L-threonine + hydrogencarbonate + ATP = L-threonylcarbamoyladenylate + diphosphate + H2O
- TsaD, tRNA A37 threonylcarbamoyltransferase TsaD (COG0533; EC 2.3.1.234): B1s21122_RS05420 (WP_095680264.1, 341 aa)
  L-threonylcarbamoyladenylate + adenosine(37) in tRNA = N(6)-L-threonylcarbamoyladenosine(37) in tRNA + AMP + H(+)
- TsaE, tRNA A37 threonylcarbamoyladenosine biosynthesis protein TsaE (COG0802): B1s21122_RS05430 (WP_095680262.1, 147 aa)
- TrmB, tRNA G46 N7-methylase TrmB (COG0220; EC 2.1.1.33): B1s21122_RS01740 (WP_223299076.1, 203 aa)
  guanosine(46) in tRNA + S-adenosyl-L-methionine = N(7)-methylguanosine(46) in tRNA + S-adenosyl-L-homocysteine
- TrmD, tRNA G37 N-methylase TrmD (COG0336; EC 2.1.1.228): B1s21122_RS03995 (WP_095680518.1, 233 aa)
  guanosine(37) in tRNA + S-adenosyl-L-methionine = N(1)-methylguanosine(37) in tRNA + S-adenosyl-L-homocysteine + H(+)
- MnmA, tRNA U34 2-thiouridine synthase MnmA/TrmU, contains the PP-loop ATPase domain (COG0482; EC 2.8.1.13): B1s21122_RS04405 (WP_095680439.1, 361 aa)
  S-sulfanyl-L-cysteinyl-[protein] + uridine(34) in tRNA + AH2 + ATP = 2-thiouridine(34) in tRNA + L-cysteinyl-[protein] + A + AMP + diphosphate + H(+)
- PcnB, tRNA nucleotidyltransferase/poly(A) polymerase (COG0617; EC 2.7.7.72): B1s21122_RS06260 (WP_095680125.1, 477 aa)
  a tRNA precursor + 2 CTP + ATP = a tRNA with a 3' CCA end + 3 diphosphate
- Gcd14, tRNA A58 N-methylase Trm61 (COG2519; EC 2.1.1.220): B1s21122_RS03155 (WP_095680676.1, 281 aa)
  adenosine(58) in tRNA + S-adenosyl-L-methionine = N(1)-methyladenosine(58) in tRNA + S-adenosyl-L-homocysteine + H(+)
- SpoU, tRNA G18 (ribose-2'-O)-methylase SpoU (COG0566; EC 2.1.1.34): B1s21122_RS00690 (WP_095681118.1, 323 aa), B1s21122_RS02950 (WP_095680713.1, 271 aa), B1s21122_RS06085 (WP_095680155.1, 217 aa)
  guanosine(18) in tRNA + S-adenosyl-L-methionine = 2'-O-methylguanosine(18) in tRNA + S-adenosyl-L-homocysteine + H(+)
- TadA, tRNA(Arg) A34 adenosine deaminase TadA (COG0590; EC 3.5.4.33): B1s21122_RS00365 (WP_190278566.1, 143 aa)
  adenosine(34) in tRNA + H2O + H(+) = inosine(34) in tRNA + NH4(+)
- RluF, tRNA(Tyr)-35 pseudouridylate synthase RluF (COG1187): B1s21122_RS03050 (WP_095680696.1, 244 aa)
- Tgt, Queuine/archaeosine tRNA-ribosyltransferase (COG0343; EC 2.4.2.29): B1s21122_RS04765 (WP_095680372.1, 405 aa)
  7-aminomethyl-7-carbaguanine + guanosine(34) in tRNA = 7-aminomethyl-7-carbaguanosine(34) in tRNA + guanine
- TilS, tRNA(Ile)-lysidine synthase TilS/MesJ or tRNA-C32 2-thiocytidine synthase TtcA (COG0037; EC 6.3.4.19;EC 2.8.1.-): B1s21122_RS00250 (WP_095681193.1, 383 aa), B1s21122_RS06050 (WP_095680162.1, 320 aa)
  cytidine(34) in tRNA(Ile2) + L-lysine + ATP = lysidine(34) in tRNA(Ile2) + AMP + diphosphate + H(+)
- Trm4, tRNA-C34 or C48 C5-methylase Trm4/Trm9 (COG0144; EC:2.1.1.229;EC 2.1.1.-): B1s21122_RS03260 (WP_095680656.1, 442 aa)
  5-(carboxymethyl)uridine(34) in tRNA + S-adenosyl-L-methionine = 5-(2-methoxy-2-oxoethyl)uridine(34) in tRNA + S-adenosyl-L-homocysteine
- TrmA, tRNA/tmRNA/rRNA uracil-C5-methylase, TrmA/RlmC/RlmD family (COG2265; EC 2.1.1.35;EC 2.1.1.189;EC 2.1.1.190): B1s21122_RS03955 (WP_095680526.1, 401 aa)
  uridine(54) in tRNA + S-adenosyl-L-methionine = 5-methyluridine(54) in tRNA + S-adenosyl-L-homocysteine + H(+); uridine(747) in 23S rRNA + S-adenosyl-L-methionine = 5-methyluridine(747) in 23S rRNA + S-adenosyl-L-homocysteine + H(+); uridine(1939) in 23S rRNA + S-adenosyl-L-methionine = 5-methyluridine(1939) in 23S rRNA + S-adenosyl-L-homocysteine + H(+)
- Dcm, tRNA-C38 C5-methylase DNMT2/TRDMT1 (COG0270; EC 2.1.1.204): B1s21122_RS04250 (WP_095680469.1, 449 aa)
  cytidine(38) in tRNA + S-adenosyl-L-methionine = 5-methylcytidine(38) in tRNA + S-adenosyl-L-homocysteine + H(+)
- CmoM, tRNA-U34 5-carboxymethoxyuridine methylase CmoM (COG2227; EC:2.1.1.-): B1s21122_RS00170 (WP_095681209.1, 461 aa), B1s21122_RS00260 (WP_190278564.1, 318 aa)
- TapT, tRNA-U47 aminocarboxypropyltransferase TapT (COG1187; EC:2.5.1.25): B1s21122_RS03050 (WP_095680696.1, 244 aa)
  a uridine in tRNA + S-adenosyl-L-methionine = a 3-[(3S)-3-amino-3-carboxypropyl]uridine in tRNA + S-methyl-5'-thioadenosine + H(+)
- TrmR, tRNA 5-hydroxyU34 O-methylase TrmR/YrrM (COG4122; EC 2.1.1.-): B1s21122_RS05205 (WP_095680305.1, 218 aa)
- TruA, tRNA-U38,U39,U40 pseudouridine synthase TruA (COG0101; EC 5.4.99.12): B1s21122_RS05495 (WP_095680250.1, 282 aa)
  uridine(38/39/40) in tRNA = pseudouridine(38/39/40) in tRNA
- TruB, tRNA-U55 pseudouridine synthase TruB (COG0130; EC 5.4.99.25): B1s21122_RS02055 (WP_095680878.1, 291 aa)
  uridine(55) in tRNA = pseudouridine(55) in tRNA
Not found in this genome: MiaE (COG4445), TcdA (COG1179), Bud32 (COG3642), Pcc1 (COG2892), Trm11 (COG1041), MnmC (COG4121), MnmE (COG0486), MnmG (COG0445), QueA (COG0809), QueC (COG0603), QueD (COG0720), QueE (COG0602), QueFC (COG0780), QueG (COG1600), CCA1 (COG1746), Cgi121 (COG1617), Pus10 (COG1258), SEN2 (COG1676), SelU (COG2603), Tan1 (COG1818), Thg1 (COG4021), TiaS (COG1571), TmcA (COG1444), TmcAL (COG1323), Trl1 (COG5324), Trm5 (COG2520), Trm7 (COG0293), TrmFO (COG1206), TrmJ (COG0565), CmoB (COG0500), TrmK (COG2384), TrmL (COG0219), TrmN6 (COG4123), TrmO (COG1720), TrmY (COG1901), Trm1 (COG1867), Trm10 (COG2419), Trm14 (COG0116), TruD (COG0585), Tyw1 (COG0731), Tyw3 (COG1590),  (COG2117)
